EMBL GEMs Niabella drilacis DSM 25811: Pentose and glucuronate interconversions
Organism: Niabella drilacis DSM 25811
3 reactions and 2 genes.
The model file names no subsystems; reactions are grouped by the subsystem or pathway that their identifiers have in BiGG, VMH, KEGG or MetaCyc, so a group may be only a fragment of its pathway.

- 2 H2O + Alpha-L-Arabinan (3 subunits) -> 3 L-Arabinose in the extracellular space. Alpha-N-arabinofuranosidase, encoded by WP_090388399.1.
- H+ [extracellular space] + Ribitol [extracellular space] -> H+ [cytosol] + Ribitol [cytosol]. Ribitol transport in via proton symporter, no gene assigned.
- NAD+ + Ribitol <-> H+ + NADH + D-Ribulose in the cytosol. Ribitol dehydrogenase (EC 1.1.1.56), encoded by WP_090391371.1.

Genes: WP_090388399.1, WP_090391371.1